Urate degradation in Moesziomyces aphidis

Class: Purine metabolism. Proteins placed by automatic annotation (unreviewed entries).

Other members. Genes: PaG_02247 (W3VR18)
